A KEGG organism pathway
Organism: Burkholderia diffusa (Prokaryotes > Bacteria > Betaproteobacteria > Burkholderia)
Genes are placed on KEGG's reference pathway by orthology. The organism may not use every step.

[Reactions]
epsilon-Caprolactone => 6-Hydroxyhexanoic acid. epsilon-Caprolactone + H2O <=> 6-Hydroxyhexanoic acid (R03751, EC 3.1.1.83). Catalysed by epsilon-lactone hydrolase: WI26_13245.
5-Carboxy-2-pentenoyl-CoA => (3S)-3-Hydroxyadipyl-CoA. 5-Carboxy-2-pentenoyl-CoA + H2O <=> (3S)-3-Hydroxyadipyl-CoA (R06942, EC 4.2.1.17). Catalysed by enoyl-CoA hydratase: WI26_02245.
Cyclohexyl isocyanide => N-Cyclohexylformamide. N-Cyclohexylformamide <=> Cyclohexyl isocyanide + H2O (R05771, EC 4.2.1.103). Catalysed by cyclohexyl-isocyanide hydratase: WI26_18185, WI26_12850.
Cyclohexane => Cyclohexanol. Cyclohexane + Oxygen + NADH + H+ <=> Cyclohexanol + NAD+ + H2O (R06945, EC 1.14.15.3). Catalysed by alkane 1-monooxygenase: WI26_04360.

The pathway described above: Caprolactam degradation - Burkholderia diffusa
KEGG pathway bdf00930
Class: Metabolism > Xenobiotics biodegradation and metabolism
